Organism: Utricularia gibba
Source: MapMan bin assignment (PLAZA 5.0)

Genes assigned to this bin (1):
- unitig_899.g14961

MapMan bin: Cellular respiration > oxidative phosphorylation > ATP synthase complex > assembly > chaperone (ATP10)
Identifier: 2.4.6.3.1
Parent bin: Cellular respiration > oxidative phosphorylation > ATP synthase complex > assembly
